MapMan bin: Lipid metabolism > phytosterol biosynthesis > phytosterol esterification > acyl-CoA:cholesterol acyltransferase
Species: Digitaria exilis
Database: MapMan bin assignment (PLAZA 5.0)
Identifier: 5.5.4.2
Parent bin: Lipid metabolism > phytosterol biosynthesis > phytosterol esterification

Genes assigned to this bin (14):
Dexi1B01G0015630 Dexi1A01G0016690 Dexi6A01G0008570 Dexi7A01G0010210 Dexi6B01G0007270 Dexi7A01G0010220 Dexi7B01G0011060 Dexi1A01G0014510 Dexi4A01G0019200 Dexi1B01G0015640 Dexi7B01G0011050 Dexi1A01G0016680 Dexi4B01G0018680 Dexi5B01G0022030
